EMBL GEMs Paracoccus chinensis CGMCC 1 7655: Glycine and Serine Metabolism
Organism: Paracoccus chinensis CGMCC 1 7655
10 reactions and 9 genes.
The model file names no subsystems; reactions are grouped by the subsystem or pathway that their identifiers have in BiGG, VMH, KEGG or MetaCyc, so a group may be only a fragment of its pathway.

- L-Alanine + Glyoxylate ⇌ Glycine + Pyruvate in the cytosol. Alanine glyoxylate aminotransferase  irreversible (EC 2.6.1.44), encoded by WP_090751435.1.
- L-Serine + 5,6,7,8-Tetrahydrofolate ⇌ Glycine + H2O + 5,10-Methylenetetrahydrofolate in the cytosol. Glycine hydroxymethyltransferase, reversible (EC 2.1.2.1), encoded by WP_090754166.1.
- Nicotinamide adenine dinucleotide phosphate + D-Serine ⇌ 2-Aminomalonate semialdehyde + H+ + Nicotinamide adenine dinucleotide phosphate - reduced in the cytosol. D-serine dehydrogenase, encoded by WP_090756860.1.
- Nicotinamide adenine dinucleotide phosphate + L-Serine ⇌ 2-Aminomalonate semialdehyde + H+ + Nicotinamide adenine dinucleotide phosphate - reduced in the cytosol. L-serine dehydrogenase (EC 1.1.1.276), encoded by WP_090754741.1 or WP_090756860.1.
- ATP + (R)-Glycerate → D-Glycerate 2-phosphate + ADP + H+ in the cytosol. Glycerate kinase (EC 2.7.1.31), encoded by WP_090752610.1.
- 3-Phospho-D-glycerate + Nicotinamide adenine dinucleotide → 3-Phosphohydroxypyruvate + H+ + Nicotinamide adenine dinucleotide - reduced in the cytosol. Phosphoglycerate dehydrogenase (EC 1.1.1.95), encoded by WP_090751512.1.
- 3-Phosphohydroxypyruvate + L-Glutamate → 2-Oxoglutarate + O-Phospho-L-serine in the cytosol. Phosphoserine transaminase (EC 2.6.1.52), encoded by WP_090751510.1.
- H2O + O-Phospho-L-serine → Phosphate + L-Serine in the cytosol. Phosphoserine phosphatase (L-serine) (EC 3.1.3.3), encoded by WP_090751507.1.
- L-Serine → Ammonium + Pyruvate in the cytosol. L-serine deaminase (EC 4.3.1.19), encoded by WP_090752773.1.
- Nicotinamide adenine dinucleotide + L-Threonine → L-2-Amino-3-oxobutanoate + H+ + Nicotinamide adenine dinucleotide - reduced in the cytosol. L-threonine dehydrogenase (EC 1.1.1.103), no gene assigned.